A KEGG organism pathway
Organism: Ornithorhynchus anatinus (platypus) (Eukaryotes > Animals > Mammals > Monotremata)
The steps and any description are KEGG's general ones. This genome's genes are matched to them by orthology.

## Reaction sequence 1 (genes listed for only part of it)
(1) 4-Hydroxybenzoate + all-trans-Polyprenyl diphosphate => 4-Hydroxy-3-polyprenylbenzoate. all-trans-Polyprenyl diphosphate + 4-Hydroxybenzoate <=> 4-Hydroxy-3-polyprenylbenzoate + Diphosphate (R05000, EC 2.5.1.39). Catalysed by 4-hydroxybenzoate polyprenyltransferase: COQ2 (100086993).
(2) 4-Hydroxy-3-polyprenylbenzoate => 3,4-Dihydroxy-5-polyprenylbenzoate. 4-Hydroxy-3-polyprenylbenzoate + 2 Reduced [2Fe-2S] ferredoxin + Oxygen + 2 H+ <=> 3,4-Dihydroxy-5-polyprenylbenzoate + 2 Oxidized [2Fe-2S] ferredoxin + H2O (R08770, EC 1.14.15.45). Catalysed by 4-hydroxy-3-polyprenylbenzoate 5-hydroxylase / 2-methoxy-6-polyprenylphenol 4-hydroxylase: COQ6 (114815096).
(3) 3,4-Dihydroxy-5-polyprenylbenzoate => 3-Methoxy-4-hydroxy-5-polyprenylbenzoate. 3,4-Dihydroxy-5-polyprenylbenzoate + S-Adenosyl-L-methionine <=> 3-Methoxy-4-hydroxy-5-polyprenylbenzoate + S-Adenosyl-L-homocysteine (R08771, EC 2.1.1.114). Catalysed by polyprenyldihydroxybenzoate methyltransferase / 3-demethylubiquinol 3-O-methyltransferase: COQ3 (100075467).
(4) 3-Methoxy-4-hydroxy-5-polyprenylbenzoate => 2-Polyprenyl-6-methoxyphenol. 3-Methoxy-4-hydroxy-5-polyprenylbenzoate <=> 2-Polyprenyl-6-methoxyphenol + CO2 (R08772, EC 4.1.1.130). Catalysed by 4-hydroxy-3-methoxy-5-polyprenylbenzoate decarboxylase: COQ4 (100084153).
(5) 2-Polyprenyl-6-methoxyphenol => 2-Methoxy-6-all-trans-polyprenyl-1,4-benzoquinol. 2-Polyprenyl-6-methoxyphenol + 2 Reduced [2Fe-2S] ferredoxin + Oxygen + 2 H+ <=> 2-Methoxy-6-all-trans-polyprenyl-1,4-benzoquinol + 2 Oxidized [2Fe-2S] ferredoxin + H2O (R13426, EC 1.14.15.46). Catalysed by 4-hydroxy-3-polyprenylbenzoate 5-hydroxylase / 2-methoxy-6-polyprenylphenol 4-hydroxylase: COQ6.
(6) 2-Methoxy-6-all-trans-polyprenyl-1,4-benzoquinol => 5-Methoxy-2-methyl-3-(all-trans-polyprenyl)benzene-1,4-diol. S-Adenosyl-L-methionine + 2-Methoxy-6-all-trans-polyprenyl-1,4-benzoquinol <=> S-Adenosyl-L-homocysteine + 5-Methoxy-2-methyl-3-(all-trans-polyprenyl)benzene-1,4-diol (R09737, EC 2.1.1.201). Catalysed by 2-methoxy-6-polyprenyl-1,4-benzoquinol methylase: 100089054, 114809045.
(7) 5-Methoxy-2-methyl-3-(all-trans-polyprenyl)benzene-1,4-diol <=> 2-Polyprenyl-3-methyl-6-methoxy-1,4-benzoquinone. Reaction R13456. No gene is listed for this step.
(8) 2-Polyprenyl-3-methyl-6-methoxy-1,4-benzoquinone => 2-Polyprenyl-3-methyl-5-hydroxy-6-methoxy-1,4-benzoquinone. 2-Polyprenyl-3-methyl-6-methoxy-1,4-benzoquinone + NADH + Oxygen <=> 2-Polyprenyl-3-methyl-5-hydroxy-6-methoxy-1,4-benzoquinone + NAD+ + H2O (R13408, EC 1.14.13.253). Catalysed by 3-demethoxyubiquinone 3-hydroxylase (NADH): COQ7 (100078169).
(9) 2-Polyprenyl-3-methyl-5-hydroxy-6-methoxy-1,4-benzoquinone <=> Ubiquinone. 2-Polyprenyl-3-methyl-5-hydroxy-6-methoxy-1,4-benzoquinone + S-Adenosyl-L-methionine <=> Ubiquinone + S-Adenosyl-L-homocysteine (R08781, EC 2.1.1.64). Catalysed by polyprenyldihydroxybenzoate methyltransferase / 3-demethylubiquinol 3-O-methyltransferase: COQ3.

## Further reactions
  5-Methoxy-2-methyl-3-(all-trans-polyprenyl)benzene-1,4-diol => 3-Demethylubiquinol. 5-Methoxy-2-methyl-3-(all-trans-polyprenyl)benzene-1,4-diol + Reduced acceptor + Oxygen <=> 3-Demethylubiquinol + Acceptor + H2O (R12067, EC 1.14.99.60). Catalysed by 3-demethoxyubiquinol 3-hydroxylase: COQ7.
  Phylloquinol => Vitamin K1 epoxide. Gla protein + Vitamin K1 epoxide + H2O <=> Gla protein precursor + Phylloquinol + CO2 + Oxygen (R05144, EC 4.1.1.90). Catalysed by vitamin K-dependent gamma-carboxylase: GGCX (100077833).
  Vitamin K1 epoxide => Phylloquinone. Phylloquinone + Oxidized dithiothreitol + H2O <=> Vitamin K1 epoxide + Dithiothreitol (R03511, EC 1.17.4.4). Catalysed by vitamin-K-epoxide reductase (warfarin-sensitive): VKORC1 (100085063), VKORC1L1 (103166981).
  Phylloquinone => Phylloquinol. Phylloquinone + NADH + H+ <=> Phylloquinol + NAD+ (R03816, EC 1.6.5.2). Catalysed by NAD(P)H dehydrogenase (quinone): NQO1 (100077094).
  Links 2-Polyprenyl-3-methyl-6-methoxy-1,4-benzoquinone and 2-Polyprenyl-3-methyl-5-hydroxy-6-methoxy-1,4-benzoquinone. 2-Polyprenyl-3-methyl-6-methoxy-1,4-benzoquinone + Reduced acceptor + Oxygen <=> 2-Polyprenyl-3-methyl-5-hydroxy-6-methoxy-1,4-benzoquinone + Acceptor + H2O (R08775, EC 1.14.13.-). Catalysed by 3-demethoxyubiquinol 3-hydroxylase: COQ7.
  Menaquinol => 2,3-Epoxymenaquinone. 2,3-Epoxymenaquinone + Gla protein + H2O <=> Menaquinol + Gla protein precursor + CO2 + Oxygen (R09991, EC 4.1.1.90). Catalysed by vitamin K-dependent gamma-carboxylase: GGCX.
  2,3-Epoxymenaquinone => Menaquinone. 2,3-Epoxymenaquinone + Dithiothreitol <=> Menaquinone + Oxidized dithiothreitol + H2O (R09992, EC 1.17.4.4). Catalysed by vitamin-K-epoxide reductase (warfarin-sensitive): VKORC1, VKORC1L1.
  Menaquinone => Menaquinol. Menaquinone + H+ + NADH <=> Menaquinol + NAD+ (R02964, EC 1.6.5.2). Catalysed by NAD(P)H dehydrogenase (quinone): NQO1.
  L-Tyrosine => 3-(4-Hydroxyphenyl)pyruvate. L-Tyrosine + 2-Oxoglutarate <=> 3-(4-Hydroxyphenyl)pyruvate + L-Glutamate (R00734, EC 2.6.1.5). Catalysed by tyrosine aminotransferase: TAT (100077699).
  3-(4-Hydroxyphenyl)pyruvate => Homogentisate. 3-(4-Hydroxyphenyl)pyruvate + Oxygen <=> Homogentisate + CO2 (R02521, EC 1.13.11.27). Catalysed by 4-hydroxyphenylpyruvate dioxygenase: HPD (100074573).
  2-Hexaprenyl-3-methyl-5-hydroxy-6-methoxy-1,4-benzoquinone => Ubiquinone. 2-Hexaprenyl-3-methyl-5-hydroxy-6-methoxy-1,4-benzoquinone + S-Adenosyl-L-methionine <=> Ubiquinone-6 + S-Adenosyl-L-homocysteine (R02175, EC 2.1.1.64). Catalysed by polyprenyldihydroxybenzoate methyltransferase / 3-demethylubiquinol 3-O-methyltransferase: COQ3.
  S-Adenosyl-L-methionine + 3-Demethylubiquinone-9 <=> S-Adenosyl-L-homocysteine + Ubiquinone-9 (R07235, EC 2.1.1.64). Catalysed by polyprenyldihydroxybenzoate methyltransferase / 3-demethylubiquinol 3-O-methyltransferase: COQ3.
  2-Polyprenyl-6-methoxyphenol + Oxygen <=> 2-Polyprenyl-6-methoxy-1,4-benzoquinone + H2O (R08773, EC 1.14.13.-). Catalysed by 4-hydroxy-3-polyprenylbenzoate 5-hydroxylase / 2-methoxy-6-polyprenylphenol 4-hydroxylase: COQ6.
  2-Polyprenyl-6-methoxy-1,4-benzoquinone + S-Adenosyl-L-methionine <=> 2-Polyprenyl-3-methyl-6-methoxy-1,4-benzoquinone + S-Adenosyl-L-homocysteine (R08774). Catalysed by 2-methoxy-6-polyprenyl-1,4-benzoquinol methylase: 100089054, 114809045.

## Compounds on the reference map, across all species
L-Tyrosine; 4-Hydroxybenzoate; p-Coumaroyl-CoA; Chorismate; Geranyl diphosphate; Geranylgeranyl diphosphate; Ubiquinol; Ubiquinone; trans-Cinnamate; Homogentisate; 4-Coumarate; Menaquinone; Isochorismate; 3-(4-Hydroxyphenyl)pyruvate; Phylloquinone; alpha-Tocopherol; gamma-Tocopherol; 2-Succinylbenzoate; 4-Hydroxybenzoyl-CoA; 2-Succinylbenzoyl-CoA; Phylloquinol; 1,4-Dihydroxy-2-naphthoate; (R)-3-(4-Hydroxyphenyl)lactate; 4-(beta-D-Glucosyloxy)benzoate; all-trans-Nonaprenyl diphosphate; Phytyl diphosphate; 2-Polyprenylphenol; (1R,6R)-6-Hydroxy-2-succinylcyclohexa-2,4-diene-1-carboxylate; Menaquinol; all-trans-Polyprenyl diphosphate; 4-Hydroxy-3-polyprenylbenzoate; Vitamin K1 epoxide; Spirodilactone; Geranylhydroquinone; 2-Phytyl-1,4-naphthoquinone; delta-Tocopherol; beta-Tocopherol; alpha-Tocotrienol; beta-Tocotrienol; gamma-Tocotrienol; delta-Tocotrienol; 1,4-Dihydroxy-2-naphthoyl-CoA; 2-Methyl-6-phytylquinol; 2,3-Dimethyl-5-phytylquinol; 2-Succinyl-5-enolpyruvyl-6-hydroxy-3-cyclohexene-1-carboxylate; Plastoquinol-9; Futalosine; Dehypoxanthine futalosine; Cyclic dehypoxanthine futalosine; 1,4-Dihydroxy-6-naphthoate; Shikonin; 2-Polyprenyl-6-hydroxyphenol; 2-Polyprenyl-6-methoxyphenol; 3,4-Dihydroxy-5-polyprenylbenzoate; 3-Methoxy-4-hydroxy-5-polyprenylbenzoate; 2-Polyprenyl-3-methyl-6-methoxy-1,4-benzoquinone; 2-Polyprenyl-3-methyl-5-hydroxy-6-methoxy-1,4-benzoquinone; 2-Methyl-6-solanyl-1,4-benzoquinol; Geranyl-hydroxybenzoate; 3''-Hydroxy-geranylhydroquinone; Deoxyshikonin; Dihydroechinofuran; Dihydroshikonofuran; Demethylmenaquinol; 2-Methoxy-6-all-trans-polyprenyl-1,4-benzoquinol; 5-Methoxy-2-methyl-3-(all-trans-polyprenyl)benzene-1,4-diol; 2,3-Epoxymenaquinone; 6-Geranylgeranyl-2-methylbenzene-1,4-diol; 6-Geranylgeranyl-2,3-dimethylbenzene-1,4-diol; 3-[(1-Carboxyvinyl)oxy]benzoate; 6-Amino-6-deoxyfutalosine; Demethylphylloquinol; 3-Demethylubiquinol; 2-Carboxy-1,4-naphthoquinone

This pathway is Ubiquinone and other terpenoid-quinone biosynthesis - Ornithorhynchus anatinus (platypus).
KEGG pathway oaa00130
Class: Metabolism > Metabolism of cofactors and vitamins

Ubiquinone (UQ), also called coenzyme Q, and plastoquinone (PQ) are electron carriers in oxidative phosphorylation and photosynthesis, respectively. The quinoid nucleus of ubiquinone is derived from the shikimate pathway; 4-hydroxybenzoate is directly formed from chorismate in bacteria, while it can be formed from either chorismate or tyrosine in yeast. The following biosynthesis of terpenoid moiety involves reactions of prenylation, decarboxylation, and three hydroxylations alternating with three methylations. The order of these reactions are somewhat different between bacteria and yeast. Phylloquinone (vitamin K1), menaquinone (vitamin K2), and tocopherol (vitamin E) are fat-soluble vitamins. Phylloquinone is a compound present in all photosynthetic plants serving as a cofactor for photosystem I-mediated electron transport. Menaquinone is an obligatory component of the electron-transfer pathway in bacteria.

## Modules complete in this genome
  Ubiquinone biosynthesis, eukaryotes, 4-hydroxybenzoate + polyprenyl-PP => ubiquinone (M00128)

## Related pathways
  Oxidative phosphorylation; Phenylalanine, tyrosine and tryptophan biosynthesis; Terpenoid backbone biosynthesis; Complement and coagulation cascades
